A KEGG organism pathway
Organism: Piliocolobus tephrosceles (Ugandan red Colobus) (Eukaryotes > Animals > Mammals > Primates)
Projected from a reference pathway through KEGG orthologs, so not all of it need apply to this organism.

[Interactions and regulation (reference wiring, genes placed by orthology)]
IL1B activates IL1R1/IL1RAP.
IL1R1/IL1RAP indirectly activates MAPK12 group (MAPK12, MAPK14, MAPK13, MAPK11) and MTOR.
MTOR indirectly induces expression of IRF4, RORC and RORA.
MAPK12 group indirectly induces expression of IRF4, RORC and RORA.
TGFB1 activates TGFBR1/TGFBR2.
TGFBR1/TGFBR2 activates SMAD2/SMAD3/SMAD4.
SMAD2/SMAD3/SMAD4 induces expression of RORC, RORA and IL23R/IL12RB1.
IL21 activates the complex of JAK1/JAK3 + IL21R/IL2RG.
IL6 activates the complex of JAK1/JAK2 + IL6R/IL6ST.
IL23A activates the complex of JAK2 + TYK2 + IL23R/IL12RB1.
IL21R/IL2RG activates 111537369 [STAT3].
111537369 [STAT3] induces expression of RORC, RORA, HIF1A, IL23R/IL12RB1, IL17A, IL17F, IL21 and IL22.
IL6R/IL6ST activates 111537369 [STAT3].
IL23R/IL12RB1 activates 111537369 [STAT3].
CD4 binds LCK.
LCK activates ZAP70.
ZAP70 activates LAT.
LAT activates PLCG1.
LAT indirectly activates MAPK3/MAPK1, MAPK12 group and MAPK10/MAPK9/MAPK8.
PLCG1 activates D-myo-Inositol 1,4,5-trisphosphate and Diacylglycerol.
Diacylglycerol activates PRKCQ.
MAPK12 group activates JUN by phosphorylation.
MAPK3/MAPK1 activates FOS by phosphorylation.
MAPK10/MAPK9/MAPK8 activates JUN by phosphorylation.
Calcium cation activates PPP3CB group (PPP3CB, PPP3CC, PPP3CA, PPP3R2, PPP3R1).
PPP3CB group activates NFATC2/NFATC1/NFATC3 by dephosphorylation.
NFATC2/NFATC1/NFATC3 induces expression of IL17A, IL17F, IL21 and IL22.
The complex of HSP90AA1/HSP90AB1/111549509 [HSP90A] + AHR/111527932 [AHR] indirectly activates IL17A, IL17F, IL21 and IL22.
The complex of RORC + RORA induces expression of IL17A, IL17F, IL21 and IL22.
The complex of 113223191 [TRBV] group (113223191 [TRBV], 113223192 [TRBV], 113223196 [TRBV], 113223197 [TRBV], 113223207 [TRBV], 113223208 [TRBV], 113223211 [TRBV], 113223212 [TRBV]) + CD3E + CD3G + CD3D + CD247 binds ZAP70.
CHUK/IKBKB phosphorylates NFKBIB/NFKBIA/NFKBIE.
IL4 activates the complex of JAK1/JAK3 + IL4R/IL2RG.
IL4R/IL2RG activates STAT6.
STAT6 induces expression of GATA3.
GATA3 represses expression of RORC.
IL27/EBI3 activates the complex of IL27RA + JAK1/JAK2 + TYK2.
IFNG activates the complex of JAK1/JAK2 + IFNGR1/IFNGR2.
IL27RA activates STAT1.
STAT1 induces expression of TBX21.
IFNGR1/IFNGR2 activates STAT1.
TBX21 inhibits RUNX1.
RUNX1 induces expression of RORC.
SMAD2/SMAD3/SMAD4 induces expression of FOXP3.
IL2 activates the complex of JAK1/JAK3 + IL2RA/IL2RB/IL2RG.
Retinoate indirectly activates the complex of RARA + RXRB group (RXRB, RXRG, 111523996 [RXRA], 111534772 [RXRA]).
The complex of RARA + RXRB group induces expression of FOXP3.
IL2RA/IL2RB/IL2RG activates STAT5A/STAT5B.
STAT5A/STAT5B induces expression of FOXP3.
FOXP3 binds RUNX1.
FOXP3 inhibits RORC.
RORC induces expression of IL17A, IL17F, IL21 and IL22.

[Genes]
PLCG1 (111553217): 1-phosphatidylinositol 4,5-bisphosphate phosphodiesterase gamma-1 isoform X1 [K01116; EC 3.1.4.11]
NFKB1 (111547971): nuclear factor NF-kappa-B p105 subunit isoform X1 [K02580]
NFKBIB (111554041): NF-kappa-B inhibitor beta isoform X1 [K02581]
HSP90AA1 (111538310): heat shock protein HSP 90-alpha [K04079]
HSP90AB1 (111543094): heat shock protein HSP 90-beta [K04079]
111549509: LOW QUALITY PROTEIN: heat shock protein HSP 90-alpha-like [K04079]
PPP3CB (111537850): serine/threonine-protein phosphatase 2B catalytic subunit beta isoform isoform X1 [K04348; EC 3.1.3.16]
PPP3CC (111545684): serine/threonine-protein phosphatase 2B catalytic subunit gamma isoform isoform X1 [K04348; EC 3.1.3.16]
PPP3CA (111547968): serine/threonine-protein phosphatase 2B catalytic subunit alpha isoform isoform X1 [K04348; EC 3.1.3.16]
MAPK3 (111525729): mitogen-activated protein kinase 3 isoform X1 [K04371; EC 2.7.11.24]
MAPK1 (111530673): mitogen-activated protein kinase 1 [K04371; EC 2.7.11.24]
FOS (111521118): proto-oncogene c-Fos [K04379]
IL1R1 (111542169): interleukin-1 receptor type 1 isoform X1 [K04386]
TGFBR2 (111526524): TGF-beta receptor type-2 isoform X1 [K04388; EC 2.7.11.30]
MAPK10 (111530867): mitogen-activated protein kinase 10 isoform X1 [K04440; EC 2.7.11.24]
MAPK9 (111535725): mitogen-activated protein kinase 9 isoform X1 [K04440; EC 2.7.11.24]
MAPK8 (111554538): mitogen-activated protein kinase 8 isoform X1 [K04440; EC 2.7.11.24]
MAPK12 (111532954): mitogen-activated protein kinase 12 [K04441; EC 2.7.11.24]
MAPK14 (111542972): mitogen-activated protein kinase 14 isoform X1 [K04441; EC 2.7.11.24]
MAPK13 (111542973): mitogen-activated protein kinase 13 isoform X1 [K04441; EC 2.7.11.24]
MAPK11 (111549140): mitogen-activated protein kinase 11 isoform X1 [K04441; EC 2.7.11.24]
NFATC1 (111551042): nuclear factor of activated T-cells, cytoplasmic 1 isoform X1 [K04446]
JAK2 (111543300): tyrosine-protein kinase JAK2 isoform X1 [K04447; EC 2.7.10.2]
JUN (111523160): transcription factor AP-1 [K04448]
CHUK (111538794): inhibitor of nuclear factor kappa-B kinase subunit alpha isoform X1 [K04467; EC 2.7.11.10]
SMAD2 (111539679): mothers against decapentaplegic homolog 2 isoform X1 [K04500]
SMAD4 (111539654): mothers against decapentaplegic homolog 4 [K04501]
IL1B (111528224): interleukin-1 beta [K04519]
TGFBR1 (111536462): TGF-beta receptor type-1 isoform X1 [K04674; EC 2.7.11.30]
IFNG (111528616): interferon gamma [K04687]
111537369: signal transducer and activator of transcription 3 isoform X1 [K04692]
IL1RAP (111544285): interleukin-1 receptor accessory protein isoform X1 [K04723]
NFKBIA (111524454): NF-kappa-B inhibitor alpha [K04734]
RELA (111522422): transcription factor p65 isoform X1 [K04735]
IL6R (111543722): interleukin-6 receptor subunit alpha isoform X2 [K05055]
IL6ST (111541627): interleukin-6 receptor subunit beta isoform X1 [K05060]
IL12RB1 (111554319): interleukin-12 receptor subunit beta-1 isoform X1 [K05063]
IL23R (111541204): interleukin 23 receptor [K05065]
IL2RA (111554868): interleukin-2 receptor subunit alpha isoform X1 [K05068]
IL2RB (111549045): interleukin-2 receptor subunit beta isoform X1 [K05069]
IL2RG (111533635): cytokine receptor common subunit gamma [K05070]
IL4R (111526911): interleukin-4 receptor subunit alpha isoform X1 [K05071]
IL21R (111529206): interleukin-21 receptor isoform X1 [K05075]
IFNGR1 (111525525): interferon gamma receptor 1 isoform X1 [K05132]
IFNGR2 (111525329): interferon gamma receptor 2 [K05133]
IL6 (111545050): interleukin-6 isoform X1 [K05405]
IL23A (111541849): interleukin 23 subunit alpha [K05426]
IL2 (111546287): interleukin-2 [K05429]
IL4 (111529515): interleukin-4 [K05430]
IL21 (111546235): interleukin 21 [K05434]
IL22 (111528624): interleukin 22 [K05445]
IL17A (111543200): interleukin-17A [K05489]
IL17F (111542885): interleukin 17F [K05494]
LCK (111547561): tyrosine-protein kinase Lck isoform X1 [K05856; EC 2.7.10.2]
NFKBIE (111543096): NF-kappa-B inhibitor epsilon [K05872]
PPP3R2 (111536216): calcineurin subunit B type 2 [K06268]
PPP3R1 (111550575): calcineurin subunit B type 1 isoform X1 [K06268]
CD3D (111540206): T-cell surface glycoprotein CD3 delta chain isoform X1 [K06450]
CD3E (111540204): T-cell surface glycoprotein CD3 epsilon chain [K06451]
CD3G (111540205): T-cell surface glycoprotein CD3 gamma chain [K06452]
CD247 (111539295): T-cell surface glycoprotein CD3 zeta chain isoform X1 [K06453]
CD4 (111555927): T-cell surface glycoprotein CD4 [K06454]
111528117: HLA class II histocompatibility antigen, DM beta chain [K06752]
111528118: HLA class II histocompatibility antigen, DM alpha chain isoform X1 [K06752]
111528121: HLA class II histocompatibility antigen, DO beta chain [K06752]
111528969: mamu class II histocompatibility antigen, DR alpha chain [K06752]
111531072: HLA class II histocompatibility antigen, DO alpha chain isoform X1 [K06752]
111531076: HLA class II histocompatibility antigen, DP beta 1 chain [K06752]
111533291: HLA class II histocompatibility antigen, DRB1-4 beta chain isoform X1 [K06752]
111534655: HLA class II histocompatibility antigen, DQ alpha 1 chain-like [K06752]
111534740: HLA class II histocompatibility antigen, DRB1-16 beta chain-like [K06752]
111535151: HLA class II histocompatibility antigen, DQ beta 1 chain isoform X1 [K06752]
111535152: HLA class II histocompatibility antigen, DQ alpha 2 chain [K06752]
111535153: HLA class II histocompatibility antigen, DRB1-4 beta chain [K06752]
111535155: HLA class II histocompatibility antigen, DRB1-9 beta chain [K06752]
111535157: LOW QUALITY PROTEIN: HLA class II histocompatibility antigen, DQ beta 1 chain [K06752]
111542902: HLA class II histocompatibility antigen, DP alpha 1 chain isoform X1 [K06752]
111542904: uncharacterized protein LOC111542904 [K06752]
MTOR (111526309): serine/threonine-protein kinase mTOR isoform X1 [K07203; EC 2.7.11.1]
IKBKB (111544093): inhibitor of nuclear factor kappa-B kinase subunit beta isoform X1 [K07209; EC 2.7.11.10]
ZAP70 (111542212): tyrosine-protein kinase ZAP-70 isoform X1 [K07360; EC 2.7.10.2]
LAT (111526927): linker for activation of T cells family member 1 [K07362]
HIF1A (111555672): hypoxia-inducible factor 1-alpha isoform X1 [K08268]
RUNX1 (111525572): runt-related transcription factor 1 isoform X1 [K08367]
111523996: photoreceptor-specific nuclear receptor-like [K08524]
111534772: retinoic acid receptor RXR-alpha [K08524]
RXRB (111542907): retinoic acid receptor RXR-beta isoform X1 [K08525]
RXRG (111539204): retinoic acid receptor RXR-gamma isoform X1 [K08526]
RARA (111537451): retinoic acid receptor alpha isoform X1 [K08527]
RORA (111553662): nuclear receptor ROR-alpha isoform X1 [K08532]
RORC (111543662): nuclear receptor ROR-gamma isoform X1 [K08534]
111527932: LOW QUALITY PROTEIN: uncharacterized protein LOC111527932 [K09093]
AHR (111545034): aryl hydrocarbon receptor [K09093]
IRF4 (111548549): interferon regulatory factor 4 isoform X1 [K09445]
FOXP3 (111535206): forkhead box protein P3 isoform X1 [K10163]
TBX21 (111537506): T-box transcription factor TBX21 [K10166]
113223191: uncharacterized protein LOC113223191 [K10785]
113223192: uncharacterized protein LOC113223192 [K10785]
113223196: uncharacterized protein LOC113223196 [K10785]
113223197: uncharacterized protein LOC113223197 [K10785]
113223207: uncharacterized protein LOC113223207 [K10785]
113223208: uncharacterized protein LOC113223208 [K10785]
113223211: uncharacterized protein LOC113223211 [K10785]
113223212: uncharacterized protein LOC113223212 [K10785]
JAK1 (111541367): tyrosine-protein kinase JAK1 isoform X1 [K11217; EC 2.7.10.2]
JAK3 (111554242): tyrosine-protein kinase JAK3 isoform X1 [K11218; EC 2.7.10.2]
TYK2 (111527746): non-receptor tyrosine-protein kinase TYK2 [K11219; EC 2.7.10.2]
STAT1 (111546340): signal transducer and activator of transcription 1-alpha/beta [K11220]
STAT5A (111537370): signal transducer and activator of transcription 5A [K11223]
STAT5B (111537374): signal transducer and activator of transcription 5B isoform X1 [K11224]
STAT6 (111541819): signal transducer and activator of transcription 6 isoform X1 [K11225]
TGFB1 (111554142): transforming growth factor beta-1 proprotein isoform X2 [K13375]
NFATC2 (111521034): nuclear factor of activated T-cells, cytoplasmic 2 isoform X1 [K17332]
NFATC3 (111541379): nuclear factor of activated T-cells, cytoplasmic 3 isoform X1 [K17333]
GATA3 (111554845): trans-acting T-cell-specific transcription factor GATA-3 isoform X1 [K17895]
PRKCQ (111554842): protein kinase C theta type isoform X1 [K18052; EC 2.7.11.13]
IL27RA (111523844): interleukin 27 receptor alpha [K19598]
IL27 (111526940): interleukin 27 subunit alpha [K22629]
SMAD3 (111548349): mothers against decapentaplegic homolog 3 isoform X1 [K23605]
EBI3 (111521979): interleukin 27 subunit beta [K24476]

The pathway described above: Th17 cell differentiation - Piliocolobus tephrosceles (Ugandan red Colobus)
KEGG pathway pteh04659
Class: Organismal Systems > Immune system
